Pathway: alpha-Linolenic acid metabolism - Teleopsis dalmanni (Malaysian stalk-eyed fly)
KEGG pathway tda00592
Organism: Teleopsis dalmanni (Malaysian stalk-eyed fly) (Eukaryotes > Animals > Insects > Diptera)
The steps and any description are KEGG's general ones. This genome's genes are matched to them by orthology.
Class: Metabolism > Lipid metabolism

Reactions
* OPC8-CoA => trans-2-Enoyl-OPC8-CoA. OPC8-CoA + FAD <=> trans-2-Enoyl-OPC8-CoA + FADH2 (R07888, EC 1.3.3.6). Catalysed by acyl-CoA oxidase: 119665362, 119673986, 119674199, 119674310, 119677972, 119680129, 119680133, 119680134, 119680135, 119680136, 119680759, 119680760, 119683428, 119683431, 119683432, 119683433, 119684147, 119687956, 119689231, 119689240, Acox3 (119689277).
* OPC6-CoA => trans-2-Enoyl-OPC6-CoA. OPC6-CoA + FAD <=> trans-2-Enoyl-OPC6-CoA + FADH2 (R07892, EC 1.3.3.6). Catalysed by acyl-CoA oxidase: 119665362, 119673986, 119674199, 119674310, 119677972, 119680129, 119680133, 119680134, 119680135, 119680136, 119680759, 119680760, 119683428, 119683431, 119683432, 119683433, 119684147, 119687956, 119689231, 119689240, Acox3.
* OPC4-CoA => trans-2-Enoyl-OPC4-CoA. OPC4-CoA + FAD <=> trans-2-Enoyl-OPC4-CoA + FADH2 (R07896, EC 1.3.3.6). Catalysed by acyl-CoA oxidase: 119665362, 119673986, 119674199, 119674310, 119677972, 119680129, 119680133, 119680134, 119680135, 119680136, 119680759, 119680760, 119683428, 119683431, 119683432, 119683433, 119684147, 119687956, 119689231, 119689240, Acox3.
* Phosphatidylcholine => (9Z,12Z,15Z)-Octadecatrienoic acid. Phosphatidylcholine + H2O <=> 1-Acyl-sn-glycero-3-phosphocholine + (9Z,12Z,15Z)-Octadecatrienoic acid (R07859, EC 3.1.1.4). Catalysed by secretory phospholipase A2: 119667001, 119670127, GXIVsPLA2 (119672730), sPLA2 (119679910), 119680009; calcium-independent phospholipase A2: 119664171, iPLA2-VIA (119668293).
